One subsystem of EMBL GEMs Pseudohongiella acticola KCTC 42131, a genome-scale metabolic model of Pseudohongiella acticola KCTC 42131: 8 reactions and 9 genes.
The model file names no subsystems; reactions are grouped by the subsystem or pathway that their identifiers have in BiGG, VMH, KEGG or MetaCyc, so a group may be only a fragment of its pathway.

- Acetate + ATP <=> Acetyl phosphate + ADP in the cytosol. Acetate kinase (EC 2.7.2.15), encoded by WP_070115743.1 or WP_070116090.1.
- Acetate + ATP + CoA => Acetyl-CoA + AMP + Diphosphate in the cytosol. Acetyl-CoA synthetase (EC 6.2.1.1), encoded by WP_070117041.1 or WP_070119134.1 or WP_083264617.1.
- Acetaldehyde + CoA + NAD+ <=> Acetyl-CoA + H+ + NADH in the cytosol. Acetaldehyde dehydrogenase (acetylating) (EC 1.2.1.10), encoded by WP_083264539.1.
- Acetol + H+ + NADPH => (S)-Propane-1,2-diol + NADP+ in the cytosol. Aldose reductase (acetol), encoded by WP_083264539.1.
- Reduced glutathione + D-Lactaldehyde + NAD+ <=> H+ + (R)-S-Lactoylglutathione + NADH in the cytosol. D-Lactaldehyde NAD+ oxidoreductase (glutathione-formylating), encoded by WP_070118852.1.
- H+ + Oxaloacetate => CO2 + Pyruvate in the cytosol. Oxaloacetate decarboxylase (EC 4.1.1.3), encoded by WP_070115531.1.
- Acetaldehyde + H+ + NADH => Ethanol + NAD+ in the cytosol. Alcohol dehydrogenase  reverse rxn  acetaldehyde   ethanol (EC 1.1.1.71), encoded by WP_070116215.1.
- Ethanol + NAD+ <=> Acetaldehyde + H+ + NADH in the cytosol. Alcohol dehydrogenase (ethanol) (EC 1.1.1.71), encoded by WP_070116215.1 or WP_070118852.1 or WP_083264539.1.

Subsystem: Pyruvate metabolism